Target: Fgf18
Organism: Rattus norvegicus (translated from human by orthology)
Evidence: text mining, prediction, high-throughput screens or automatic expansion of pathway diagrams; not curated as such by hand
Identifier: O88182
Protein name: Fibroblast growth factor 18

Text-mined or predicted regulation:
- Hnf4a induces transcription of Fgf18 [ExTRI; PMID 16465403, 17158875]
- Foxp1 (Forkhead box protein P1) induces transcription of Fgf18 [ExTRI, PAZAR, DoRothEA confidence D; PMID 23946441]
- Transcription factors without a cited paper, each regulates transcription of Fgf18: A0A8I5ZMQ8, Egr1, Esr1, Fos, Foxa1, Gata2, Prdm14, Tfap2c [PAZAR, DoRothEA confidence D]; A0A8I6GBK7, Zfp1007l1, Zfp273l-ps1 [ReMap, DoRothEA confidence D]; A6IXY6, Nr3c1, Rad21 [ENCODE-proximal]